Chorismate biosynthesis in Penicillium coprophilum

Class: Metabolic intermediate biosynthesis. Proteins placed by automatic annotation (unreviewed entries).

Sub-pathway: chorismate from D-erythrose 4-phosphate and phosphoenolpyruvate
Step 1 of 7: 3-deoxy-7-phosphoheptulonate synthase (EC 2.5.1.54). Genes: PENCOP_c001G07143 (A0A1V6V5Y2)
  D-erythrose 4-phosphate + phosphoenolpyruvate + H2O = 7-phospho-2-dehydro-3-deoxy-D-arabino-heptonate + phosphate [RHEA:14717]
Step 6 of 7: 3-phosphoshikimate 1-carboxyvinyltransferase (EC 2.5.1.19); 3-dehydroquinate synthase (EC 4.2.3.4); 3-dehydroquinate dehydratase (EC 4.2.1.10); shikimate dehydrogenase (NADP(+)) (EC 1.1.1.25); shikimate kinase (EC 2.7.1.71). Genes: PENCOP_c001G01454 (A0A1V6V7D1)
  3-phosphoshikimate + phosphoenolpyruvate = 5-O-(1-carboxyvinyl)-3-phosphoshikimate + phosphate [RHEA:21256]
  7-phospho-2-dehydro-3-deoxy-D-arabino-heptonate = 3-dehydroquinate + phosphate [RHEA:21968]
  3-dehydroquinate = 3-dehydroshikimate + H2O [RHEA:21096]
  shikimate + NADP(+) = 3-dehydroshikimate + NADPH + H(+) [RHEA:17737]
  shikimate + ATP = 3-phosphoshikimate + ADP + H(+) [RHEA:13121]
Step 7 of 7: chorismate synthase (EC 4.2.3.5). Genes: PENCOP_c001G00624 (A0A1V6V5Y3)
  5-O-(1-carboxyvinyl)-3-phosphoshikimate = chorismate + phosphate [RHEA:21020]

Not placed at a step:
Other members. Genes: PENCOP_c002G02642 (A0A1V6V0S3)
